Inorganic Ion Transport and Metabolism in Atopococcus tabaci DSM 17538
Subsystem of EMBL GEMs Atopococcus tabaci DSM 17538, a genome-scale metabolic model of Atopococcus tabaci DSM 17538. It holds 33 reactions and 10 genes.
The model file names no subsystems; reactions are grouped by the subsystem or pathway that their identifiers have in BiGG, VMH, KEGG or MetaCyc, so a group may be only a fragment of its pathway.

- Calcium [cytosol] + Sodium [periplasm] <=> Sodium [cytosol] + Calcium [periplasm]. Calcium / sodium antiporter (1:1), encoded by WP_028274535.1.
- H+ [cytosol] + 2 Chloride [periplasm] => 2 Chloride [cytosol] + H+ [periplasm]. Chloride transport out via proton antiport (2:1) (periplasm), no gene assigned.
- ATP [cytosol] + H2O [cytosol] + Hg2+ [cytosol] => ADP [cytosol] + H+ [cytosol] + Phosphate [cytosol] + Hg2+ [periplasm]. Mercury (Hg+2) ABC transporter (periplasm), encoded by WP_028274823.1.
- Hg2+ [cytosol] + H+ [periplasm] => H+ [cytosol] + Hg2+ [periplasm]. Mercury (Hg+2) transport out via proton antiport (periplasm), encoded by WP_035445520.1.
- H+ [periplasm] + Potassium [periplasm] => H+ [cytosol] + Potassium [cytosol]. Potassium transport in via proton symport (periplasm), encoded by WP_028274340.1.
- ATP [cytosol] + H2O [cytosol] + Magnesium [periplasm] => ADP [cytosol] + H+ [cytosol] + Magnesium [cytosol] + Phosphate [cytosol]. Magnesium (Mg+2) ABC transporter (ubtake, periplasm) (EC 3.6.3.2), encoded by WP_035445101.1 or WP_084172085.1.
- Sodium [cytosol] + H+ [periplasm] => H+ [cytosol] + Sodium [periplasm]. Sodium transport out via proton antiport (cytoplasm to periplasm), encoded by WP_084172153.1.
- Ammonium [periplasm] <=> Ammonium [cytosol]. Ammonia reversible transport (periplasm), spontaneous (no gene).
- Nitrite [cytosol] + Nitrate [periplasm] => Nitrate [cytosol] + Nitrite [periplasm]. Nitrate transport in via nitrite antiport (periplasm), no gene assigned.
- ATP [cytosol] + H2O [cytosol] + Phosphate [periplasm] => ADP [cytosol] + H+ [cytosol] + 2 Phosphate [cytosol]. Phosphate transport via ABC system (uptake, periplasm) (EC 3.6.3.27), no gene assigned.
- ATP [cytosol] + H2O [cytosol] + Salmochelin-S4-Fe-III [periplasm] => ADP [cytosol] + H+ [cytosol] + Phosphate [cytosol] + Salmochelin-S4-Fe-III [cytosol]. Salmochelin S4 Fe III transport via ABC system periplasm, no gene assigned.
- FADH2 + 2 Salmochelin-S4-Fe-III => FAD + 2 Fe2+ + 2 H+ + 2 Salmochelin-S4 in the cytosol. Salmochelin S4 Fe III reduction Fe III unloading, no gene assigned.
- Fe2+ [cytosol] + H+ [periplasm] => H+ [cytosol] + Fe2+ [periplasm]. Iron (Fe+2) transport out via proton antiport (periplasm), encoded by WP_035445520.1.
- ATP [cytosol] + H2O [cytosol] + Fe2+ [periplasm] => ADP [cytosol] + Fe2+ [cytosol] + H+ [cytosol] + Phosphate [cytosol]. Iron (II) transport via ABC system (periplasm), encoded by WP_028274362.1.
- Fe2+ [periplasm] => Fe2+ [cytosol]. Iron (+2) transport in via permease (no H+), encoded by WP_028273913.1.
- H+ [periplasm] + Salmochelin-S4 [periplasm] => H+ [cytosol] + Salmochelin-S4 [extracellular space]. Salmochelin S4 transport secretion periplasm, no gene assigned.
- ATP [cytosol] + H2O [cytosol] + Sulfate [periplasm] => ADP [cytosol] + H+ [cytosol] + Phosphate [cytosol] + Sulfate [cytosol]. Sulfate transport via ABC system (periplasm) (EC 3.6.3.25), no gene assigned.
- ATP [cytosol] + Cadmium [cytosol] + H2O [cytosol] => ADP [cytosol] + H+ [cytosol] + Phosphate [cytosol] + Cadmium [periplasm]. Cadmium (Cd+2) ABC transporter (periplasm) (EC 3.6.3.46), encoded by WP_028274823.1.
- Cadmium [periplasm] => Cadmium [cytosol]. Cadmium (+2) transport in via permease (no H+), encoded by WP_028273913.1.
- Cadmium [cytosol] + H+ [periplasm] => H+ [cytosol] + Cadmium [periplasm]. Cadmium (Cd+2) transport out via proton antiport (periplasm), encoded by WP_035445520.1 or WP_084172125.1.
- ATP [cytosol] + Co2+ [cytosol] + H2O [cytosol] => ADP [cytosol] + H+ [cytosol] + Phosphate [cytosol] + Co2+ [periplasm]. Cobalt (Co+2) ABC transporter (periplasm), encoded by WP_028274823.1.
- Co2+ [periplasm] => Co2+ [cytosol]. Cobalt transport in via permease (no H+), encoded by WP_028273913.1.
- Co2+ [cytosol] + H+ [periplasm] => H+ [cytosol] + Co2+ [periplasm]. Cobalt (Co+2) transport out via proton antiport (periplasm), encoded by WP_035445520.1 or WP_084172125.1.
- ATP [cytosol] + Cu2+ [cytosol] + H2O [cytosol] => ADP [cytosol] + H+ [cytosol] + Phosphate [cytosol] + Cu2+ [periplasm]. Copper (Cu+2) ABC transporter (periplasm) (EC 3.6.3.4), encoded by WP_028274823.1.
- Cu2+ [periplasm] => Cu2+ [cytosol]. Copper transport in via permease (no H+), encoded by WP_028273913.1.
- Mn2+ [cytosol] + H+ [periplasm] => H+ [cytosol] + Mn2+ [periplasm]. Manganese (Mn+2) transport out via proton antiport (periplasm), encoded by WP_035445520.1 or WP_084172125.1.
- Mn2+ [periplasm] => Mn2+ [cytosol]. Manganese transport in via permease (no H+), encoded by WP_028273913.1.
- ATP [cytosol] + H2O [cytosol] + Nickel [cytosol] => ADP [cytosol] + H+ [cytosol] + Phosphate [cytosol] + Nickel [periplasm]. Nickle (Ni+2) ABC transporter (periplasm) (EC 3.6.3.24), encoded by WP_028274823.1.
- Nickel [periplasm] => Nickel [cytosol]. Nickel (+2) transport in via permease (no H+), no gene assigned.
- Nickel [cytosol] + H+ [periplasm] => H+ [cytosol] + Nickel [periplasm]. Nickle (Ni+2) transport out via proton antiport (periplasm), encoded by WP_035445520.1 or WP_084172125.1.
- ATP [cytosol] + H2O [cytosol] + Zinc [cytosol] => ADP [cytosol] + H+ [cytosol] + Phosphate [cytosol] + Zinc [periplasm]. Zinc (Zn+2) ABC transporter, efflux (periplasm) (EC 3.6.3.5), encoded by WP_028274823.1.
- Zinc [periplasm] => Zinc [cytosol]. Zinc transport in via permease (no H+), encoded by WP_028273913.1.
- Zinc [cytosol] + H+ [periplasm] => H+ [cytosol] + Zinc [periplasm]. Zinc (Zn+2) transport out via proton antiport (periplasm), encoded by WP_035445520.1 or WP_084172125.1.